Lipoprotein biosynthesis (diacylglyceryl transfer) in Salana multivorans

Class: Protein modification. Proteins placed by automatic annotation (unreviewed entries).

Member: phosphatidylglycerol--prolipoprotein diacylglyceryl transferase (EC 2.5.1.145). Genes: lgt (EDD28_2851, A0A3N2D1B3)
  L-cysteinyl-[prolipoprotein] + a 1,2-diacyl-sn-glycero-3-phospho-(1'-sn-glycerol) = an S-1,2-diacyl-sn-glyceryl-L-cysteinyl-[prolipoprotein] + sn-glycerol 1-phosphate + H(+) [RHEA:56712]
